Glycosylphosphatidylinositol-anchor biosynthesis in Mionectes macconnelli

Class: Glycolipid biosynthesis. Proteins placed by automatic annotation (unreviewed entries).

Member: phosphatidylinositol N-acetylglucosaminyltransferase (EC 2.4.1.198). Genes: Piga (MIOMAC_R12843, A0A7K5K3V4)
  a 1,2-diacyl-sn-glycero-3-phospho-(1D-myo-inositol) + UDP-N-acetyl-alpha-D-glucosamine = a 6-(N-acetyl-alpha-D-glucosaminyl)-1-(1,2-diacyl-sn-glycero-3-phospho)-1D-myo-inositol + UDP + H(+) [RHEA:14789]
Other members. Genes: Pigh (MIOMAC_R13791, A0A7K5JL53), Pigw (MIOMAC_R09126, A0A7K5JSL9), Pigg (MIOMAC_R06522, A0A7K5JX36), Pigf (MIOMAC_R02308, A0A7K5JY59), Pigv (MIOMAC_R09204, A0A7K5K2Y4), Pign (MIOMAC_R08561, A0A7K5K371), Pigm (MIOMAC_R11475, A0A7K5K403), Pigo (MIOMAC_R10113, A0A7K5K4G3), Pigl (MIOMAC_R06266, A0A7K5K4R1), Pigs (MIOMAC_R00599, A0A7K5K833), Pigc (MIOMAC_R02902, A0A7K5KA50), Pigk (MIOMAC_R08672, A0A7K5KB73), Pigp (MIOMAC_R05335, A0A7K5KC95), Pigx (MIOMAC_R10630, A0A7K5KGM4), Pigu (MIOMAC_R02766, A0A7K5KGW7)
